One subsystem of EMBL GEMs Bergeyella zoohelcum ATCC 43767, a genome-scale metabolic model of Bergeyella zoohelcum ATCC 43767: 88 reactions and 38 genes.
The model file names no subsystems; reactions are grouped by the subsystem or pathway that their identifiers have in BiGG, VMH, KEGG or MetaCyc, so a group may be only a fragment of its pathway.

reaction | equation | compartment | EC | gene rule | PMID
Adenylate kinase | AMP + ATP ⇌ 2 ADP | cytosol | 2.7.4.3 | WP_002661524.1 | -
Adentylate kinase (GTP) | AMP + GTP ⇌ ADP + GDP | cytosol | 2.7.4.4 | WP_002661524.1 or WP_002664600.1 | -
Ap4A synthetase | 2 ATP + H+ → P1,P4-Bis(5'-adenosyl) tetraphosphate + Diphosphate | cytosol | 2.7.7 | WP_002663883.1 | -
Ap4A hydrolase | P1,P4-Bis(5'-adenosyl) tetraphosphate + H2O → 2 ADP + 2 H+ | cytosol | 3.6.1.41 | WP_002662965.1 | -
ATP amine hydrolysis (spontaneous) | ATP + H+ + H2O → ITP + Ammonium | cytosol | 3.5.4.18 | none (spontaneous) | -
Adentylate kinase (ITP) | AMP + ITP ⇌ ADP + IDP | cytosol | - | WP_002661524.1 | -
Nucleoside-triphosphatase (ITP) | H2O + ITP → H+ + IDP + Phosphate | cytosol | 3.6.1.5 | WP_002663824.1 | -
Nucleoside triphosphate pyrophosphorylase (itp) | H2O + ITP → H+ + IMP + Diphosphate | cytosol | 3.6.1.8 | WP_002663007.1 | -
5'-nucleotidase (IMP) | H2O + IMP → Inosine + Phosphate | cytosol | 3.1.3.5 | WP_002663109.1 or WP_002663733.1 | -
Purine-nucleoside phosphorylase (Inosine) | Inosine + Phosphate ⇌ Hypoxanthine + Alpha-D-Ribose 1-phosphate | cytosol | 2.4.2.15 | WP_002664554.1 or WP_034985669.1 | -
Hypoxanthine phosphoribosyltransferase (Hypoxanthine) | Hypoxanthine + 5-Phospho-alpha-D-ribose 1-diphosphate → IMP + Diphosphate | cytosol | 2.4.2.8 | WP_002661525.1 | -
Purine-nucleoside phosphorylase (Deoxyinosine) | Deoxyinosine + Phosphate ⇌ 2-Deoxy-D-ribose 1-phosphate + Hypoxanthine | cytosol | 2.4.2.4 | WP_002664554.1 or WP_034985669.1 | -
Deoxyuridine phosphorylase | Deoxyuridine + Phosphate ⇌ 2-Deoxy-D-ribose 1-phosphate + Uracil | cytosol | 2.4.2.4 | WP_002664554.1 or WP_034985669.1 | -
Purine-nucleoside phosphorylase (Deoxyadenosine) | Deoxyadenosine + Phosphate ⇌ 2-Deoxy-D-ribose 1-phosphate + Adenine | cytosol | 2.4.2.1 | WP_002664554.1 or WP_034985669.1 | -
Purine-nucleoside phosphorylase (Deoxyguanosine) | Deoxyguanosine + Phosphate ⇌ 2-Deoxy-D-ribose 1-phosphate + Guanine | cytosol | 2.4.2.4 | WP_002664554.1 or WP_034985669.1 | -
Guanine phosphoribosyltransferase | Guanine + 5-Phospho-alpha-D-ribose 1-diphosphate → GMP + Diphosphate | cytosol | 2.4.2.8 | WP_002661525.1 or WP_002661765.1 | -
Guanylate kinase (GMP:ATP) | ATP + GMP ⇌ ADP + GDP | cytosol | 2.7.4.8 | WP_002664600.1 | -
5'-nucleotidase (GMP) | GMP + H2O → Guanosine + Phosphate | cytosol | 3.1.3.5 | WP_002663109.1 or WP_002663733.1 or WP_002663734.1 | -
Purine-nucleoside phosphorylase (Guanosine) | Guanosine + Phosphate ⇌ Guanine + Alpha-D-Ribose 1-phosphate | cytosol | 2.4.2.15 | WP_002664554.1 or WP_034985669.1 | -
Purine-nucleoside phosphorylase (Adenosine) | Adenosine + Phosphate ⇌ Adenine + Alpha-D-Ribose 1-phosphate | cytosol | 2.4.2.1 | WP_002664554.1 or WP_034985669.1 | -
Adenine phosphoribosyltransferase | Adenine + 5-Phospho-alpha-D-ribose 1-diphosphate → AMP + Diphosphate | cytosol | 2.4.2.8 | WP_002661765.1 | -
Purine-nucleoside phosphorylase (Xanthosine) | Phosphate + Xanthosine ⇌ Alpha-D-Ribose 1-phosphate + Xanthine | cytosol | 2.4.2.1 | WP_002664554.1 or WP_034985669.1 | -
Pyrimidine-nucleoside phosphorylase (uracil) | Phosphate + Uridine ⇌ Alpha-D-Ribose 1-phosphate + Uracil | cytosol | 2.4.2.3 | WP_034985669.1 | -
Uracil phosphoribosyltransferase | 5-Phospho-alpha-D-ribose 1-diphosphate + Uracil → Diphosphate + UMP | cytosol | 2.4.2.9 | WP_002662518.1 | -
5'-nucleotidase (UMP) | H2O + UMP → Phosphate + Uridine | cytosol | 3.1.3.5 | WP_002661629.1 or WP_002663109.1 or WP_002663733.1 or WP_002663734.1 | -
Uridine kinase  ATPUridine | ATP + Uridine → ADP + H+ + UMP | cytosol | 2.7.1.48 | WP_002664190.1 | -
UMP kinase | ATP + UMP ⇌ ADP + UDP | cytosol | 2.7.4.4 | WP_002663801.1 | -
Uridine kinase (GTP:Uridine) | GTP + Uridine → GDP + H+ + UMP | cytosol | 2.7.1.48 | WP_002664190.1 | -
Cytosine deaminase | Cytosine + H+ + H2O → Ammonium + Uracil | cytosol | 3.5.4.1 | WP_034985404.1 | -
Cytidylate kinase (CMP) | ATP + CMP ⇌ ADP + CDP | cytosol | 2.7.4.25 | WP_002663065.1 | -
Nucleoside-diphosphate kinase (ATP:CDP) | ATP + CDP ⇌ ADP + CTP | cytosol | 2.7.4.6 | WP_002687044.1 | -
Nucleoside-triphosphatase (CTP) | CTP + H2O → CDP + H+ + Phosphate | cytosol | 3.6.1.5 | WP_002663824.1 | -
Pyruvate kinase(4) | CDP + H+ + Phosphoenolpyruvate → CTP + Pyruvate | cytosol | 2.7.1.40 | WP_002664413.1 | -
Nucleoside triphosphate pyrophosphorylase (ctp) | CTP + H2O → CMP + H+ + Diphosphate | cytosol | 3.6.1.8 | WP_002663007.1 | -
Ribonucleoside triphosphate reductase  CTP | CTP + Reduced thioredoxin → DCTP + H2O + Oxidized thioredoxin | cytosol | 1.17.4.2 | WP_002663191.1 or WP_002663634.1 | -
Nucleoside-diphosphate kinase (ATP:dCDP) | ATP + DCDP ⇌ ADP + DCTP | cytosol | 2.7.4.6 | WP_002687044.1 | -
Nucleoside triphosphate pyrophosphorylase (dctp) | DCTP + H2O → DCMP + H+ + Diphosphate | cytosol | 3.6.1.65 | WP_002663007.1 | -
Cytidylate kinase (dCMP) | ATP + DCMP ⇌ ADP + DCDP | cytosol | 2.7.4.25 | WP_002663065.1 | -
5'-nucleotidase (dCMP) | DCMP + H2O → Deoxycytidine + Phosphate | cytosol | 3.1.3.89 | WP_002663109.1 or WP_002663734.1 | -
Deoxycytidine deaminase | Deoxycytidine + H+ + H2O → Deoxyuridine + Ammonium | cytosol | 3.5.4.5 | WP_002663391.1 | -
Deoxyuridine kinase (ATP:Deoxyuridine) | ATP + Deoxyuridine → ADP + DUMP + H+ | cytosol | 2.7.1.21 | WP_034985419.1 | -
5'-nucleotidase (dUMP) | DUMP + H2O → Deoxyuridine + Phosphate | cytosol | 3.1.3.89 | WP_002661629.1 or WP_002663109.1 or WP_002663734.1 | -
Thymidylate synthase | DUMP + 5,10-Methylenetetrahydrofolate → 7,8-Dihydrofolate + DTMP | cytosol | 2.1.1.45 | WP_002663390.1 or WP_034986093.1 | -
DTMP kinase | ATP + DTMP ⇌ ADP + DTDP | cytosol | 2.7.4.9 | - | -
Nucleoside-diphosphate kinase (ATP:dTDP) | ATP + DTDP ⇌ ADP + DTTP | cytosol | 2.7.4.6 | WP_002687044.1 | -
Nucleoside triphosphate pyrophosphorylase (dttp) | DTTP + H2O → DTMP + H+ + Diphosphate | cytosol | 3.6.1.19 | WP_002663007.1 | -
5'-nucleotidase (dTMP) | DTMP + H2O → Phosphate + Thymidine | cytosol | 3.1.3.89 | WP_002661629.1 or WP_002663109.1 or WP_002663734.1 | -
Thymidine kinase (ATP:thymidine) | ATP + Thymidine → ADP + DTMP + H+ | cytosol | 2.7.1.21 | WP_034985419.1 | -
Uridylate kinase (dUMP) | ATP + DUMP ⇌ ADP + DUDP | cytosol | 2.7.4.9 | WP_002663801.1 | -
Nucleoside-diphosphate kinase (ATP:dUDP) | ATP + DUDP ⇌ ADP + DUTP | cytosol | 2.7.4.6 | WP_002687044.1 | -
DUTP diphosphatase | DUTP + H2O → DUMP + H+ + Diphosphate | cytosol | 3.6.1.23 | WP_002663007.1 | -
Ribonucleoside-diphosphate reductase (CDP) | CDP + Reduced thioredoxin → DCDP + H2O + Oxidized thioredoxin | cytosol | 1.17.4.1 | WP_002662550.1 or WP_002663595.1 or (WP_002661513.1 and WP_002661515.1) or (WP_002661513.1 and WP_002661515.1 and WP_002663191.1) or (WP_002661513.1 and WP_002661515.1 and WP_002663634.1) | -
GTP amine hydrolysis (spontaneous) | GTP + H+ + H2O → Ammonium + XTP | cytosol | - | none (spontaneous) | -
Nucleoside triphosphate pyrophosphorylase (xtp) | H2O + XTP → H+ + Diphosphate + Xanthosine 5'-phosphate | cytosol | 3.6.1.66 | WP_002664118.1 | -
5'-nucleotidase (XMP) | H2O + Xanthosine 5'-phosphate → Phosphate + Xanthosine | cytosol | 3.1.3.5 | WP_002663109.1 or WP_002663733.1 or WP_002663734.1 | -
Nucleoside-diphosphate kinase (ATP:GDP) | ATP + GDP ⇌ ADP + GTP | cytosol | 2.7.4.6 | WP_002687044.1 | -
Nucleoside-diphosphate kinase (ATP:UDP) | ATP + UDP ⇌ ADP + UTP | cytosol | 2.7.4.6 | WP_002687044.1 | -
Nucleoside triphosphate pyrophosphorylase (utp) | H2O + UTP → H+ + Diphosphate + UMP | cytosol | 3.6.1.8 | WP_002663007.1 | -
Ribonucleoside triphosphate reductase  UTP | Reduced thioredoxin + UTP → DUTP + H2O + Oxidized thioredoxin | cytosol | 1.17.4.2 | WP_002663191.1 or WP_002663634.1 | -
Nicotinate-nucleotide adenylyltransferase | ATP + H+ + Nicotinate D-ribonucleotide ⇌ Deamino-NAD+ + Diphosphate | cytosol | 2.7.7.18 | WP_002662344.1 | -
5'-nucleotidase (CMP) | CMP + H2O → Cytidine + Phosphate | cytosol | 3.1.3.91 | WP_002663109.1 or WP_002663733.1 or WP_002663734.1 | -
Cytidine deaminase | Cytidine + H+ + H2O → Ammonium + Uridine | cytosol | 3.5.4.5 | WP_002663391.1 | -
ATP:cytidine 5'-phosphotransferase | ATP + Cytidine → ADP + CMP + H+ | cytosol | 2.7.1.48 | WP_002664190.1 | -
Cytidine kinase (GTP) | Cytidine + GTP → CMP + GDP + H+ | cytosol | 2.7.1.48 | WP_002664190.1 | -
5'-nucleotidase (AMP) | AMP + H2O → Adenosine + Phosphate | cytosol | 3.1.3.5 | WP_002663109.1 or WP_002663733.1 or WP_002663734.1 | -
Adenosine kinase | Adenosine + ATP → ADP + AMP + H+ | cytosol | 2.7.1.74 | WP_002661524.1 or WP_002663789.1 or WP_002663876.1 | -
Nucleoside-triphosphatase (GTP) | GTP + H2O → GDP + H+ + Phosphate | cytosol | 3.6.5.6 | WP_002663824.1 | -
Nucleoside triphosphate pyrophosphorylase (gtp) | GTP + H2O → GMP + H+ + Diphosphate | cytosol | 3.6.1.8 | WP_002661615.1 or WP_002663007.1 | -
Nucleoside triphosphate pyrophosphorylase (atp) | ATP + H2O → AMP + H+ + Diphosphate | cytosol | 3.6.1.8 | WP_002663007.1 | -
Pyruvate kinase(2) | H+ + Phosphoenolpyruvate + UDP → Pyruvate + UTP | cytosol | 2.7.1.40 | WP_002664413.1 | -
Pyruvate kinase(3) | GDP + H+ + Phosphoenolpyruvate → GTP + Pyruvate | cytosol | 2.7.1.40 | WP_002664413.1 | -
Ribonucleoside-diphosphate reductase (ADP) | ADP + Reduced thioredoxin → DADP + H2O + Oxidized thioredoxin | cytosol | 1.17.4.1 | WP_002662550.1 or WP_002663595.1 or (WP_002661513.1 and WP_002661515.1) or (WP_002661513.1 and WP_002661515.1 and WP_002663191.1) or (WP_002661513.1 and WP_002661515.1 and WP_002663634.1) | -
Deoxyadenylate kinase | ATP + DAMP ⇌ ADP + DADP | cytosol | 2.7.4.3 | WP_002661524.1 or WP_002663731.1 | -
Nucleoside-diphosphate kinase (ATP:dADP) | ATP + DADP ⇌ ADP + DATP | cytosol | 2.7.4.6 | WP_002687044.1 | -
DATP amine hydrolysis (spontaneous) | DATP + H+ + H2O → DITP + Ammonium | cytosol | - | none (spontaneous) | -
Nucleoside triphosphate pyrophosphorylase (ditp) | DITP + H2O → DIMP + H+ + Diphosphate | cytosol | 3.6.1.66 | WP_002663007.1 or WP_002664118.1 | -
5'-nucleotidase (dIMP) | DIMP + H2O → Deoxyinosine + Phosphate | cytosol | - | - | -
Nucleoside triphosphate pyrophosphorylase (datp) | DATP + H2O → DAMP + H+ + Diphosphate | cytosol | 3.6.1.19 | WP_002663007.1 | -
5'-nucleotidase (dAMP) | DAMP + H2O → Deoxyadenosine + Phosphate | cytosol | 3.1.3.89 | WP_002663109.1 or WP_002663734.1 | -
Ribonucleoside-diphosphate reductase (GDP) | GDP + Reduced thioredoxin → DGDP + H2O + Oxidized thioredoxin | cytosol | 1.17.4.1 | WP_002662550.1 or WP_002663595.1 or (WP_002661513.1 and WP_002661515.1) or (WP_002661513.1 and WP_002661515.1 and WP_002663191.1) or (WP_002661513.1 and WP_002661515.1 and WP_002663634.1) | -
Deoxyguanylate kinase (dGMP:ATP) | ATP + DGMP ⇌ ADP + DGDP | cytosol | 2.7.4.8 | WP_002664600.1 | -
Nucleoside-diphosphate kinase (ATP:dGDP) | ATP + DGDP ⇌ ADP + DGTP | cytosol | 2.7.4.6 | WP_002687044.1 | -
Nucleoside triphosphate pyrophosphorylase (dgtp) | DGTP + H2O → DGMP + H+ + Diphosphate | cytosol | 3.6.1.19 | WP_002661615.1 or WP_002663007.1 | -
5'-nucleotidase (dGMP) | DGMP + H2O → Deoxyguanosine + Phosphate | cytosol | 3.1.3.89 | WP_002663109.1 or WP_002663734.1 | -
Nucleoside triphosphate tripolyhydrolase | DGTP + H2O → Deoxyguanosine + Inorganic triphosphate | cytosol | 3.1.5.1 | WP_002662177.1 | -
Ribonucleoside-diphosphate reductase (UDP) | Reduced thioredoxin + UDP → DUDP + H2O + Oxidized thioredoxin | cytosol | 1.17.4.1 | WP_002662550.1 or WP_002663595.1 or (WP_002661513.1 and WP_002661515.1) or (WP_002661513.1 and WP_002661515.1 and WP_002663191.1) or (WP_002661513.1 and WP_002661515.1 and WP_002663634.1) | -
Ribonucleoside triphosphate reductase  ATP | ATP + Reduced thioredoxin → DATP + H2O + Oxidized thioredoxin | cytosol | 1.17.4.2 | WP_002663191.1 or WP_002663634.1 | -
Ribonucleoside triphosphate reductase  GTP | GTP + Reduced thioredoxin → DGTP + H2O + Oxidized thioredoxin | cytosol | 1.17.4.2 | WP_002663191.1 or WP_002663634.1 | -

Subsystem: Nucleotide Salvage Pathway